Peroxisome - Candidatus Jettenia sp.
KEGG pathway jet04146
Organism: Candidatus Jettenia sp. (Prokaryotes > Bacteria > Planctomycetota > Jettenia)
Genes are placed on KEGG's reference pathway by orthology. The organism may not use every step.
Only part of this genome's gene assignments is listed here.
Class: Cellular Processes > Transport and catabolism

Peroxisomes are essential organelles that play a key role in redox signalling and lipid homeostasis. They contribute to many crucial metabolic processes such as fatty acid oxidation, biosynthesis of ether lipids and free radical detoxification. The biogenesis of peroxisomes starts with the early peroxins PEX3, PEX16 and PEX19 and proceeds via several steps. The import of membrane proteins into peroxisomes needs PEX19 for recognition, targeting and insertion via docking at PEX3. Matrix proteins in the cytosol are recognized by peroxisomal targeting signals (PTS) and transported to the docking complex at the peroxisomal membrane. Peroxisomes' deficiencies lead to severe and often fatal inherited peroxisomal disorders (PD). PDs are usually classified in two groups. The first group is disorders of peroxisome biogenesis which include Zellweger syndrome, and the second group is single peroxisomal enzyme deficiencies.

Genes:
icd (L3J17_13625): isocitrate dehydrogenase (NADP(+)) [K00031; EC 1.1.1.42]
L3J17_11075: AMP-binding protein [K01897; EC 6.2.1.3]
L3J17_09950: superoxide dismutase [K04564; EC 1.15.1.1]
L3J17_12770: twin-arginine translocation signal domain-containing protein [K04564; EC 1.15.1.1]
